XMP biosynthesis via salvage pathway in Listeria cornellensis FSL F6-0969

Class: Purine metabolism. Proteins placed by automatic annotation (unreviewed entries).

Sub-pathway: XMP from xanthine
Step 1 of 1: xanthine phosphoribosyltransferase (EC 2.4.2.22). Genes: xpt (PCORN_06480, W7C1L8)
  XMP + diphosphate = xanthine + 5-phospho-alpha-D-ribose 1-diphosphate [RHEA:10800]
